Organism: Pirellulimonas nuda Pla175, genome GCF_007750855.1 (Planctomycetota); 7 of 9 orthologous groups of one pathway present.

- SecA, Preprotein translocase subunit SecA (COG0653): Pla175_RS07605 (WP_145282778.1, 1234 aa), Pla175_RS10235 (WP_231954325.1, 650 aa)
- SecE, Preprotein translocase subunit SecE (COG0690): Pla175_RS23900 (WP_145291525.1, 138 aa)
- SecY, Preprotein translocase subunit SecY (COG0201): Pla175_RS23210 (WP_145291258.1, 449 aa)
- Srp, Signal recognition particle GTPase Srp/Ffh (COG0541): Pla175_RS19800 (WP_145289450.1, 492 aa)
- FtsY, Signal recognition particle GTPase FtsY (COG0552): Pla175_RS09985 (WP_145283756.1, 308 aa)
- YidC, Membrane protein insertase Oxa1/YidC/SpoIIIJ (COG0706): Pla175_RS16440 (WP_145287444.1, 784 aa)
- Oxa1, Archaeal membrane insertase Oxa1/YidC (COG1422): Pla175_RS18165 (WP_145288454.1, 1200 aa)
Not found in this genome: SecB (COG1952), SecG (COG1314)

Pathway or system: Sec pathway.
